Pathway: Mitophagy - yeast - Zymoseptoria tritici
KEGG pathway ztr04139
Organism: Zymoseptoria tritici (Eukaryotes > Fungi > Ascomycetes > Dothideomycetes)
The steps and any description are KEGG's general ones. This genome's genes are matched to them by orthology.
Class: Cellular Processes > Transport and catabolism

Mitophagy, which refers to the selective elimination of impaired or excessive mitochondria, is considered to be the main mechanism for mitochondria quality and quantity control. In yeast, oxidative stress or inhibition of TOR induces expression of Agt32, the indispensable mitochondrial outer membrane receptor. Direct phosphorylation of Atg32 by CK2 triggers mitophagy, and two mitogen-activated protein kinase (MAPK) signal transduction pathways are also important in this process. Atg11 is an adaptor protein for selective autophagy, and recruits the cargo to the phagophore assembly site (PAS), where the autophagosome is generated. Then Atg32-Atg8 interaction enhances the formation of the autophagosome surrounding the mitochondria, which finally fuses with vacuoles for degradation. Atg32-Atg11 interaction may also be regulated by Yme1-mediated processing of Atg32, as well as by mitochondrial fission machinery. Some factors have been suggested to positively or negatively regulate the mitophagy via different mechanisms, including Atg1, Atg33, Mss4, Fmc1, Mdm38, Mip1, and Ubp3-Bre5 deubiquitination complex.

## Interactions and regulation (reference wiring, genes placed by orthology)
  Sirolimus (JAN/USAN/INN) is linked to TOR1 (relation type not given).
  TOR1 activates the complex of MYCGRDRAFT_36580 [SNRPD3] + SNT2401.
  MYCGRDRAFT_106153 [WSC]/MYCGRDRAFT_108635 [WSC] indirectly activates Pkc1b.
  SLN1/MYCGRDRAFT_31901 [SLN1] indirectly inhibits MgSsk1.
  MgSsk1 indirectly activates MgPbs2.
  MgPbs2 activates MgHog1 by phosphorylation.
  MgHog1 indirectly activates MgCka2 group (MgCka2, MYCGRDRAFT_37854 [CSNK2A], MYCGRDRAFT_32585 [CSNK2B], MYCGRDRAFT_67079 [CSNK2B]).
  MgMkk1 activates MgSlt2 by phosphorylation.
  MYCGRDRAFT_96217 [FIS1] activates MYCGRDRAFT_107730 [DNM1L].
  MYCGRDRAFT_107730 [DNM1L] activates MYCGRDRAFT_54658 [ATG11].
  The complex of MYCGRDRAFT_70491 [MDM34] + MYCGRDRAFT_68217 [MDM10] + MYCGRDRAFT_98339 [MDM12] + MYCGRDRAFT_61558 [MMM1] activates MYCGRDRAFT_107730 [DNM1L].

## Genes
  TOR1 (MYCGRDRAFT_67795): TOR1 phosphatidylinositol 3-kinase [K07203; EC 2.7.11.1]
  MYCGRDRAFT_36580: hypothetical protein [K11088]
  SNT2401 (MYCGRDRAFT_58493): histone deacetylase complex protein [K11644]
  MYCGRDRAFT_108775: hypothetical protein [K08955; EC 3.4.24.-]
  MYCGRDRAFT_106153: hypothetical protein [K11244]
  MYCGRDRAFT_108635: Wsc4-like protein [K11244]
  Pkc1b (MYCGRDRAFT_87605): kinase C-like protein [K02677; EC 2.7.11.13]
  MgMkk1 (MYCGRDRAFT_71299): MAP kinase [K08294; EC 2.7.12.2]
  MgSlt2 (MYCGRDRAFT_102121): mitogen-activated protein kinase [K04464; EC 2.7.11.24]
  SLN1 (MYCGRDRAFT_63909): histidine kinase sensor [K11231; EC 2.7.13.3]
  MYCGRDRAFT_31901: histidine kinase [K11231; EC 2.7.13.3]
  MgSsk1 (MYCGRDRAFT_70181): Two-component response regulator SSK1p [K11233]
  MgPbs2 (MYCGRDRAFT_76249): hypothetical protein [K11227; EC 2.7.12.2]
  MgHog1 (MYCGRDRAFT_76502): MAP kinase [K04441; EC 2.7.11.24]
  MYCGRDRAFT_37854: hypothetical protein [K03097; EC 2.7.11.1]
  MgCka2 (MYCGRDRAFT_72031): hypothetical protein [K03097; EC 2.7.11.1]
  MYCGRDRAFT_32585: hypothetical protein [K03115]
  MYCGRDRAFT_67079: hypothetical protein [K03115]
  MYCGRDRAFT_96217: hypothetical protein [K17969]
  MYCGRDRAFT_107730: hypothetical protein [K17065; EC 3.6.5.5]
  MYCGRDRAFT_54658: hypothetical protein [K08330]
  MYCGRDRAFT_70491: hypothetical protein [K17775]
  MYCGRDRAFT_68217: hypothetical protein [K17774]
  MYCGRDRAFT_98339: hypothetical protein [K17765]
  MYCGRDRAFT_61558: hypothetical protein [K17764]
  MYCGRDRAFT_73716: hypothetical protein [K08269; EC 2.7.11.1]
  MYCGRDRAFT_103620: hypothetical protein [K19717]
  MgPP2C2 (MYCGRDRAFT_69535): MgPP2C2, protein phosphatase 2C protein 2 [K19708; EC 3.1.3.16, 3.1.3.43]
  MYCGRDRAFT_10540: phosphatidylinositol-4-phosphate 5-kinase [K00889; EC 2.7.1.68]
  MYCGRDRAFT_91610: hypothetical protein [K18191]
  MYCGRDRAFT_68179: hypothetical protein [K02332; EC 2.7.7.7]
  MYCGRDRAFT_100323: hypothetical protein [K17800]
  MYCGRDRAFT_77923: hypothetical protein [K11841; EC 3.4.19.12]
